One subsystem of AGORA2 Helicobacter fennelliae MRY12 0050, a genome-scale metabolic model of Helicobacter fennelliae MRY12 0050, version 2.01: 7 reactions and 7 genes.
Reactions are grouped by the subsystem they have in other AGORA2 strains.

1. Alanine Racemase, EC 5.1.1.1
   L-alanine ⇌ D-alanine  (cytoplasm)
   Genes: HFN_RS07285
   Rhea 20252; KEGG R00401; MetaNetX MNXR95693

2. D-alanine--D-alanine ligase (EC 6.3.2.4)
   2 D-alanine + ATP → ADP + D-Alanyl-D-alanine + proton + hydrogenphosphate  (cytoplasm)
   MetaNetX MNXR614

3. L-Asparagine Amidohydrolase / Cyanoamino Acid Metabolism / Nitrogen Metabolism Ec:3.5.1.1 Ec:3.5.1.38
   L-asparagine + Water → L-aspartate + Ammonium  (cytoplasm)
   Genes: HFN_RS06430
   MetaNetX MNXR81754

4. Argininosuccinate Synthase, EC 6.3.4.5
   L-aspartate + ATP + L-citrulline → AMP + N(omega)-(L-Arginino)succinate + proton + Diphosphate  (cytoplasm)
   Genes: HFN_RS06065
   Rhea 10935; KEGG R01954; MetaNetX MNXR95949

5. Argininosuccinate Lyase, EC 4.3.2.1
   N(omega)-(L-Arginino)succinate ⇌ L-arginine + Fumarate  (cytoplasm)
   Genes: HFN_RS04860
   Rhea 24023; KEGG R01086; MetaNetX MNXR95948

6. L-aspartase, EC 4.3.1.1
   L-aspartate → Fumarate + Ammonium  (cytoplasm)
   Genes: HFN_RS07140
   Rhea 16604; KEGG R00490; MetaNetX MNXR96099

7. Aspartate Transaminase, EC 2.6.1.1
   2-Oxoglutarate + L-aspartate ⇌ L-glutamate + Oxaloacetate  (cytoplasm)
   Genes: HFN_RS00040 or HFN_RS09375
   Rhea 21827; KEGG R00355; MetaNetX MNXR96079

Subsystem: Alanine and aspartate metabolism